Peptidyl-diphthamide biosynthesis in Natrinema pellirubrum DSM 15624

Class: Protein modification. Proteins placed by automatic annotation (unreviewed entries).

Member: diphthine synthase (EC 2.1.1.98). Genes: dphB (C488_03035, L0JJ74)
  2-[(3S)-amino-3-carboxypropyl]-L-histidyl-[translation elongation factor 2] + 3 S-adenosyl-L-methionine = diphthine-[translation elongation factor 2] + 3 S-adenosyl-L-homocysteine + 3 H(+) [RHEA:36415]
Member: 2-(3-amino-3-carboxypropyl)histidine synthase (EC 2.5.1.108). Genes: C488_07557 (L0JMS6)
  L-histidyl-[translation elongation factor 2] + S-adenosyl-L-methionine = 2-[(3S)-amino-3-carboxypropyl]-L-histidyl-[translation elongation factor 2] + S-methyl-5'-thioadenosine + H(+) [RHEA:36783]
